# AALP_AA6G185800 targets

Organism: Arabis alpina
Source: PlantRegMap
Method: promoter scan with the factor's binding motif, no further support

Genes with the motif in their promoter (304):
AALP_AA1G011500, AALP_AA1G021800, AALP_AA1G022700, AALP_AA1G038400, AALP_AA1G038500, AALP_AA1G052200, AALP_AA1G059700, AALP_AA1G065200, AALP_AA1G074400, AALP_AA1G086000, AALP_AA1G099500, AALP_AA1G113000, AALP_AA1G115800, AALP_AA1G130800, AALP_AA1G155600, AALP_AA1G165600, AALP_AA1G166300, AALP_AA1G189300, AALP_AA1G192400, AALP_AA1G194200, AALP_AA1G212900, AALP_AA1G219600, AALP_AA1G220100, AALP_AA1G225800, AALP_AA1G238100,
AALP_AA1G248300, AALP_AA1G257500, AALP_AA1G274500, AALP_AA1G281100, AALP_AA1G293000, AALP_AA1G293900, AALP_AA1G295900, AALP_AA1G310900, AALP_AA1G315600, AALP_AA1G315700, AALP_AA1G317500, AALP_AA1G326200, AALP_AA2G045800, AALP_AA2G047200, AALP_AA2G047600, AALP_AA2G056800, AALP_AA2G057900, AALP_AA2G061200, AALP_AA2G069800, AALP_AA2G069900, AALP_AA2G082500, AALP_AA2G092900, AALP_AA2G099900, AALP_AA2G108500, AALP_AA2G110000,
AALP_AA2G127800, AALP_AA2G133200, AALP_AA2G137200, AALP_AA2G137300, AALP_AA2G141600, AALP_AA2G143800, AALP_AA2G143900, AALP_AA2G155700, AALP_AA2G159300, AALP_AA2G161500, AALP_AA2G167000, AALP_AA2G186600, AALP_AA2G189100, AALP_AA2G199800, AALP_AA2G201400, AALP_AA2G209800, AALP_AA2G212100, AALP_AA2G217400, AALP_AA2G220000, AALP_AA2G226100, AALP_AA2G243100, AALP_AA2G254600, AALP_AA3G008400, AALP_AA3G013400, AALP_AA3G020000,
AALP_AA3G022400, AALP_AA3G036000, AALP_AA3G050400, AALP_AA3G054300, AALP_AA3G056100, AALP_AA3G077600, AALP_AA3G078700, AALP_AA3G078800, AALP_AA3G090300, AALP_AA3G114300, AALP_AA3G115300, AALP_AA3G115800, AALP_AA3G115900, AALP_AA3G125100, AALP_AA3G128400, AALP_AA3G154300, AALP_AA3G158400, AALP_AA3G178000, AALP_AA3G178100, AALP_AA3G186600, AALP_AA3G193000, AALP_AA3G199100, AALP_AA3G231100, AALP_AA3G249000, AALP_AA3G258200,
AALP_AA3G269100, AALP_AA3G282800, AALP_AA3G295400, AALP_AA3G298100, AALP_AA3G317000, AALP_AA3G336200, AALP_AA3G347000, AALP_AA3G358600, AALP_AA3G359100, AALP_AA3G363500, AALP_AA3G374200, AALP_AA4G018300, AALP_AA4G021500, AALP_AA4G053000, AALP_AA4G075600, AALP_AA4G139500, AALP_AA4G142800, AALP_AA4G152700, AALP_AA4G162500, AALP_AA4G167500, AALP_AA4G180500, AALP_AA4G207100, AALP_AA4G219900, AALP_AA4G220800, AALP_AA4G220900,
AALP_AA4G226700, AALP_AA4G227600, AALP_AA4G245100, AALP_AA4G248500, AALP_AA4G248600, AALP_AA4G268400, AALP_AA5G002400, AALP_AA5G006200, AALP_AA5G009800, AALP_AA5G019700, AALP_AA5G021800, AALP_AA5G028400, AALP_AA5G032200, AALP_AA5G041400, AALP_AA5G048900, AALP_AA5G054200, AALP_AA5G054300, AALP_AA5G058000, AALP_AA5G069200, AALP_AA5G074200, AALP_AA5G077600, AALP_AA5G084600, AALP_AA5G085300, AALP_AA5G085400, AALP_AA5G090300,
AALP_AA5G098900, AALP_AA5G101600, AALP_AA5G106300, AALP_AA5G123300, AALP_AA5G127400, AALP_AA5G153700, AALP_AA5G154600, AALP_AA5G176400, AALP_AA5G195500, AALP_AA5G220200, AALP_AA5G224200, AALP_AA5G228800, AALP_AA5G252600, AALP_AA5G263400, AALP_AA5G275800, AALP_AA6G006400, AALP_AA6G010000, AALP_AA6G010100, AALP_AA6G017200, AALP_AA6G029500, AALP_AA6G032400, AALP_AA6G034300, AALP_AA6G040100, AALP_AA6G040200, AALP_AA6G042700,
AALP_AA6G043700, AALP_AA6G044100, AALP_AA6G044200, AALP_AA6G045800, AALP_AA6G049000, AALP_AA6G052000, AALP_AA6G069100, AALP_AA6G069300, AALP_AA6G072200, AALP_AA6G077100, AALP_AA6G080700, AALP_AA6G082800, AALP_AA6G088600, AALP_AA6G100100, AALP_AA6G112600, AALP_AA6G114800, AALP_AA6G123400, AALP_AA6G127100, AALP_AA6G146900, AALP_AA6G157500, AALP_AA6G205400, AALP_AA6G205500, AALP_AA6G210800, AALP_AA6G253000, AALP_AA6G263600,
AALP_AA6G293000, AALP_AA6G293700, AALP_AA6G297200, AALP_AA6G297400, AALP_AA6G300400, AALP_AA6G317900, AALP_AA6G359800, AALP_AA7G007700, AALP_AA7G007800, AALP_AA7G013600, AALP_AA7G018700, AALP_AA7G026600, AALP_AA7G037300, AALP_AA7G038200, AALP_AA7G043200, AALP_AA7G043300, AALP_AA7G045800, AALP_AA7G054100, AALP_AA7G058300, AALP_AA7G071500, AALP_AA7G105300, AALP_AA7G107000, AALP_AA7G115600, AALP_AA7G149800, AALP_AA7G162200,
AALP_AA7G168400, AALP_AA7G169800, AALP_AA7G180500, AALP_AA7G180600, AALP_AA7G205000, AALP_AA7G207900, AALP_AA7G210700, AALP_AA7G217400, AALP_AA7G226100, AALP_AA7G239600, AALP_AA7G242600, AALP_AA7G259900, AALP_AA7G274300, AALP_AA8G000400, AALP_AA8G013500, AALP_AA8G020400, AALP_AA8G031800, AALP_AA8G037900, AALP_AA8G041000, AALP_AA8G050900, AALP_AA8G055500, AALP_AA8G075200, AALP_AA8G075800, AALP_AA8G086800, AALP_AA8G091400,
AALP_AA8G101500, AALP_AA8G117800, AALP_AA8G130100, AALP_AA8G134700, AALP_AA8G151300, AALP_AA8G151600, AALP_AA8G165200, AALP_AA8G167600, AALP_AA8G195300, AALP_AA8G195700, AALP_AA8G226700, AALP_AA8G242500, AALP_AA8G265600, AALP_AA8G296900, AALP_AA8G315000, AALP_AA8G319300, AALP_AA8G331000, AALP_AA8G341900, AALP_AA8G347200, AALP_AA8G358300, AALP_AA8G367100, AALP_AA8G396800, AALP_AA8G405200, AALP_AA8G418800, AALP_AA8G418900,
AALP_AA8G433800, AALP_AA8G451400, AALP_AA8G472000, AALP_AA8G478100, AALP_AA8G486100, AALP_AAs39947U000200, AALP_AAs40498U001000, AALP_AAs40503U000600, AALP_AAs42226U000300, AALP_AAs42262U000400, AALP_AAs44202U000100, AALP_AAs45452U000100, AALP_AAs47270U000100, AALP_AAs48021U000700, AALP_AAs48877U000100, AALP_AAs54867U000100, AALP_AAs57989U000300, AALP_AAs58048U000700, AALP_AAs60890U000400, AALP_AAs61551U000600, AALP_AAs61898U000200, AALP_AAs62458U000200, AALP_AAs65934U000300, AALP_AAs67094U000100, AALP_AAs67893U000100,
AALP_AAs68826U000100, AALP_AAs70313U000100, AALP_AAs72626U000100, AALP_AAs73144U000100
